DUMP biosynthesis in Flavivirga eckloniae

Class: Pyrimidine metabolism. Proteins placed by automatic annotation (unreviewed entries).

Sub-pathway: dUMP from dCTP (dUTP route)
Step 2 of 2: dUTP diphosphatase (EC 3.6.1.23). Genes: dut (C1H87_11770, A0A2K9PR97)
  dUTP + H2O = dUMP + diphosphate + H(+) [RHEA:10248]
